Organism: Glycine max
Source: MapMan bin assignment (MapMan store resource 533)

Cytoplasm-localized complex (29):
- LOC100500065 (abscisic acid receptor PYL9-like)
- LOC100526923 (uncharacterized LOC100526923)
- LOC100777324 (abscisic acid receptor PYL12)
- LOC100778183 (abscisic acid receptor PYL2)
- LOC100779954 (abscisic acid receptor PYL12)
- LOC100786749 (abscisic acid receptor PYR1)
- LOC100788199 (abscisic acid receptor PYL4)
- LOC100788576 (abscisic acid receptor PYR1)
- LOC100789207 (protein phosphatase 2C 77)
- LOC100791384 (abscisic acid receptor PYR1-like protein)
- LOC100791754 (protein phosphatase 2C 77)
- LOC100792229 (abscisic acid receptor PYL4)
- LOC100794619 (abscisic acid receptor PYL2)
- LOC100798803 (abscisic acid receptor PYL4)
- LOC100802159 (protein phosphatase 2C 56)
- LOC100803321 (protein phosphatase 2C 77)
- LOC100803764 (protein phosphatase 2C 53)
- LOC100804400 (abscisic acid receptor PYL4)
- LOC100805281 (protein phosphatase 2C 77)
- LOC100805378 (abscisic acid receptor PYL4)
- LOC100805641 (abscisic acid receptor PYL2)
- LOC100808416 (abscisic acid receptor PYL4)
- LOC100809023 (abscisic acid receptor PYL8)
- LOC100810273 (abscisic acid receptor PYL9-like)
- LOC100812097 (abscisic acid receptor PYL2)
- LOC100812974 (protein phosphatase 2C 50)
- LOC100813825 (abscisic acid receptor PYL8)
- LOC100819216 (abscisic acid receptor PYL1)
- LOC102662702 (protein phosphatase 2C 77)

Recruitment factor (10):
LOC100788395 LOC100792328 LOC100793531 LOC100775652 LOC100781585 LOC100779437 LOC100810504 LOC100784381 LOC100306214 LOC100799469

Regulatory protein (3):
- LOC100787948 (protein FAF-like, chloroplastic)
- LOC100790085 (protein FAF-like, chloroplastic)
- LOC112998576 (protein FAF-like, chloroplastic)

Plasma membrane-localized (2):
LOC100788295, LOC100814132

MapMan bin: Phytohormone action > abscisic acid > perception and signalling > receptor activities
Identifier: 11.1.2.1
Parent bin: Phytohormone action > abscisic acid > perception and signalling
Child terms with annotated genes: Phytohormone action > abscisic acid > perception and signalling > receptor activities > cytoplasm-localized receptor complex (29); Phytohormone action > abscisic acid > perception and signalling > receptor activities > recruitment factor (CAR) (10); Phytohormone action > abscisic acid > perception and signalling > receptor activities > regulatory protein (EAR1) (3); Phytohormone action > abscisic acid > perception and signalling > receptor activities > plasma membrane-localized receptor (GTG) (2)
